Urea degradation in Streptomyces paradoxus

Class: Nitrogen metabolism. Proteins placed by automatic annotation (unreviewed entries).

Sub-pathway: CO(2) and NH(3) from urea (urease route)
Step 1 of 1: urease (EC 3.5.1.5). Genes: ureA (HNR57_004901, A0A7W9TE52), ureB (HNR57_004900, A0A7W9TFG1), HNR57_005949 (A0A7W9TFY7), ureC (HNR57_004899, A0A7W9TFZ0), ureC (HNR57_005950, A0A7W9TGN7)
  urea + 2 H2O + H(+) = hydrogencarbonate + 2 NH4(+) [RHEA:20557]
